# Fatty acid biosynthesis - Serratia liquefaciens
KEGG pathway slq00061
Organism: Serratia liquefaciens (Prokaryotes > Bacteria > Enterobacteria > Serratia)
Projected from a reference pathway through KEGG orthologs, so not all of it need apply to this organism.
Only part of this genome's gene assignments is listed here.
Class: Metabolism > Lipid metabolism

## Fatty acid biosynthesis, elongation (module M00083, complete in this genome)
1) Acetyl-[acyl-carrier protein] + Malonyl-[acyl-carrier protein] => Acetoacetyl-[acp]. Acetyl-[acyl-carrier protein] + Malonyl-[acyl-carrier protein] <=> Acetoacetyl-[acp] + CO2 + Acyl-carrier protein (R04355, EC 2.3.1.179, 2.3.1.41). Catalysed by 3-oxoacyl-[acyl-carrier-protein] synthase I: M495_03780, M495_17280; 3-oxoacyl-[acyl-carrier-protein] synthase II: M495_03795, M495_08260, M495_09185.
2) Acetoacetyl-[acp] <=> (3R)-3-Hydroxybutanoyl-[acyl-carrier protein]. (3R)-3-Hydroxybutanoyl-[acyl-carrier protein] + NADP+ <=> Acetoacetyl-[acp] + NADPH + H+ (R04533, EC 1.1.1.100). Catalysed by 3-oxoacyl-[acyl-carrier protein] reductase: M495_00400, M495_00435, M495_02460, fabG (M495_03790), fabG (M495_09175), M495_12040, M495_19410, M495_22345.
3) (3R)-3-Hydroxybutanoyl-[acyl-carrier protein] <=> But-2-enoyl-[acyl-carrier protein]. (3R)-3-Hydroxybutanoyl-[acyl-carrier protein] <=> But-2-enoyl-[acyl-carrier protein] + H2O (R04428, EC 4.2.1.59). Catalysed by 3-hydroxyacyl-[acyl-carrier protein] dehydratase / trans-2-decenoyl-[acyl-carrier protein] isomerase: M495_08270; 3-hydroxyacyl-[acyl-carrier-protein] dehydratase: M495_11815, M495_19695.
4) But-2-enoyl-[acyl-carrier protein] <=> Butyryl-[acp]. Butyryl-[acp] + NAD+ <=> But-2-enoyl-[acyl-carrier protein] + NADH + H+ (R04429, EC 1.3.1.9). Catalysed by enoyl-[acyl-carrier protein] reductase / trans-2-enoyl-CoA reductase (NAD+): M495_09440.
5) Butyryl-[acp] + Malonyl-[acyl-carrier protein] => 3-Oxohexanoyl-[acp]. Butyryl-[acp] + Malonyl-[acyl-carrier protein] <=> 3-Oxohexanoyl-[acp] + CO2 + Acyl-carrier protein (R04952, EC 2.3.1.179, 2.3.1.41). Catalysed by 3-oxoacyl-[acyl-carrier-protein] synthase I: M495_03780, M495_17280; 3-oxoacyl-[acyl-carrier-protein] synthase II: M495_03795, M495_08260, M495_09185.
6) 3-Oxohexanoyl-[acp] <=> (3R)-3-Hydroxyhexanoyl-[acyl-carrier protein]. (3R)-3-Hydroxyhexanoyl-[acyl-carrier protein] + NADP+ <=> 3-Oxohexanoyl-[acp] + NADPH + H+ (R04953, EC 1.1.1.100). Catalysed by 3-oxoacyl-[acyl-carrier protein] reductase: M495_00400, M495_00435, M495_02460, fabG, M495_12040, M495_19410, M495_22345.
7) (3R)-3-Hydroxyhexanoyl-[acyl-carrier protein] <=> trans-Hex-2-enoyl-[acp]. (3R)-3-Hydroxyhexanoyl-[acyl-carrier protein] <=> trans-Hex-2-enoyl-[acp] + H2O (R04954, EC 4.2.1.59). Catalysed by 3-hydroxyacyl-[acyl-carrier protein] dehydratase / trans-2-decenoyl-[acyl-carrier protein] isomerase: M495_08270; 3-hydroxyacyl-[acyl-carrier-protein] dehydratase: M495_11815, M495_19695.
8) trans-Hex-2-enoyl-[acp] <=> Hexanoyl-[acp]. Hexanoyl-[acp] + NAD+ <=> trans-Hex-2-enoyl-[acp] + NADH + H+ (R04955, EC 1.3.1.9). Catalysed by enoyl-[acyl-carrier protein] reductase / trans-2-enoyl-CoA reductase (NAD+): M495_09440.
9) Hexanoyl-[acp] + Malonyl-[acyl-carrier protein] => 3-Oxooctanoyl-[acp]. Hexanoyl-[acp] + Malonyl-[acyl-carrier protein] <=> 3-Oxooctanoyl-[acp] + CO2 + Acyl-carrier protein (R04957, EC 2.3.1.179, 2.3.1.41). Catalysed by 3-oxoacyl-[acyl-carrier-protein] synthase I: M495_03780, M495_17280; 3-oxoacyl-[acyl-carrier-protein] synthase II: M495_03795, M495_08260, M495_09185.
10) 3-Oxooctanoyl-[acp] <=> (3R)-3-Hydroxyoctanoyl-[acyl-carrier protein]. (3R)-3-Hydroxyoctanoyl-[acyl-carrier protein] + NADP+ <=> 3-Oxooctanoyl-[acp] + NADPH + H+ (R04536, EC 1.1.1.100). Catalysed by 3-oxoacyl-[acyl-carrier protein] reductase: M495_00400, M495_00435, M495_02460, fabG, M495_12040, M495_19410, M495_22345.
11) (3R)-3-Hydroxyoctanoyl-[acyl-carrier protein] <=> trans-Oct-2-enoyl-[acp]. (3R)-3-Hydroxyoctanoyl-[acyl-carrier protein] <=> trans-Oct-2-enoyl-[acp] + H2O (R04537, EC 4.2.1.59). Catalysed by 3-hydroxyacyl-[acyl-carrier protein] dehydratase / trans-2-decenoyl-[acyl-carrier protein] isomerase: M495_08270; 3-hydroxyacyl-[acyl-carrier-protein] dehydratase: M495_11815, M495_19695.
12) trans-Oct-2-enoyl-[acp] <=> Octanoyl-[acp]. Octanoyl-[acp] + NAD+ <=> trans-Oct-2-enoyl-[acp] + NADH + H+ (R04958, EC 1.3.1.9). Catalysed by enoyl-[acyl-carrier protein] reductase / trans-2-enoyl-CoA reductase (NAD+): M495_09440.
13) Octanoyl-[acp] + Malonyl-[acyl-carrier protein] => 3-Oxodecanoyl-[acp]. Octanoyl-[acp] + Malonyl-[acyl-carrier protein] <=> 3-Oxodecanoyl-[acp] + CO2 + Acyl-carrier protein (R04960, EC 2.3.1.179, 2.3.1.41). Catalysed by 3-oxoacyl-[acyl-carrier-protein] synthase I: M495_03780, M495_17280; 3-oxoacyl-[acyl-carrier-protein] synthase II: M495_03795, M495_08260, M495_09185.
14) 3-Oxodecanoyl-[acp] <=> (3R)-3-Hydroxydecanoyl-[acyl-carrier protein]. (3R)-3-Hydroxydecanoyl-[acyl-carrier protein] + NADP+ <=> 3-Oxodecanoyl-[acp] + NADPH (R04534, EC 1.1.1.100). Catalysed by 3-oxoacyl-[acyl-carrier protein] reductase: M495_00400, M495_00435, M495_02460, fabG, M495_12040, M495_19410, M495_22345.
15) (3R)-3-Hydroxydecanoyl-[acyl-carrier protein] <=> trans-Dec-2-enoyl-[acp]. (3R)-3-Hydroxydecanoyl-[acyl-carrier protein] <=> trans-Dec-2-enoyl-[acp] + H2O (R04535, EC 4.2.1.59). Catalysed by 3-hydroxyacyl-[acyl-carrier protein] dehydratase / trans-2-decenoyl-[acyl-carrier protein] isomerase: M495_08270; 3-hydroxyacyl-[acyl-carrier-protein] dehydratase: M495_11815, M495_19695.
16) trans-Dec-2-enoyl-[acp] <=> Decanoyl-[acp]. Decanoyl-[acp] + NAD+ <=> trans-Dec-2-enoyl-[acp] + NADH + H+ (R04961, EC 1.3.1.9). Catalysed by enoyl-[acyl-carrier protein] reductase / trans-2-enoyl-CoA reductase (NAD+): M495_09440.
17) Decanoyl-[acp] + Malonyl-[acyl-carrier protein] => 3-Oxododecanoyl-[acp]. Decanoyl-[acp] + Malonyl-[acyl-carrier protein] <=> 3-Oxododecanoyl-[acp] + CO2 + Acyl-carrier protein (R04963, EC 2.3.1.179, 2.3.1.41). Catalysed by 3-oxoacyl-[acyl-carrier-protein] synthase I: M495_03780, M495_17280; 3-oxoacyl-[acyl-carrier-protein] synthase II: M495_03795, M495_08260, M495_09185.
18) 3-Oxododecanoyl-[acp] <=> (3R)-3-Hydroxydodecanoyl-[acyl-carrier protein]. (3R)-3-Hydroxydodecanoyl-[acyl-carrier protein] + NADP+ <=> 3-Oxododecanoyl-[acp] + NADPH + H+ (R04964, EC 1.1.1.100). Catalysed by 3-oxoacyl-[acyl-carrier protein] reductase: M495_00400, M495_00435, M495_02460, fabG, M495_12040, M495_19410, M495_22345.
19) (3R)-3-Hydroxydodecanoyl-[acyl-carrier protein] <=> trans-Dodec-2-enoyl-[acp]. (3R)-3-Hydroxydodecanoyl-[acyl-carrier protein] <=> trans-Dodec-2-enoyl-[acp] + H2O (R04965, EC 4.2.1.59). Catalysed by 3-hydroxyacyl-[acyl-carrier protein] dehydratase / trans-2-decenoyl-[acyl-carrier protein] isomerase: M495_08270; 3-hydroxyacyl-[acyl-carrier-protein] dehydratase: M495_11815, M495_19695.
20) trans-Dodec-2-enoyl-[acp] <=> Dodecanoyl-[acyl-carrier protein]. Dodecanoyl-[acyl-carrier protein] + NAD+ <=> trans-Dodec-2-enoyl-[acp] + NADH + H+ (R04724, EC 1.3.1.9). Catalysed by enoyl-[acyl-carrier protein] reductase / trans-2-enoyl-CoA reductase (NAD+): M495_09440.
21) Dodecanoyl-[acyl-carrier protein] + Malonyl-[acyl-carrier protein] => 3-Oxotetradecanoyl-[acp]. Dodecanoyl-[acyl-carrier protein] + Malonyl-[acyl-carrier protein] <=> 3-Oxotetradecanoyl-[acp] + CO2 + Acyl-carrier protein (R04726, EC 2.3.1.179, 2.3.1.41). Catalysed by 3-oxoacyl-[acyl-carrier-protein] synthase I: M495_03780, M495_17280; 3-oxoacyl-[acyl-carrier-protein] synthase II: M495_03795, M495_08260, M495_09185.
22) 3-Oxotetradecanoyl-[acp] <=> (3R)-3-Hydroxytetradecanoyl-[acyl-carrier protein]. (3R)-3-Hydroxytetradecanoyl-[acyl-carrier protein] + NADP+ <=> 3-Oxotetradecanoyl-[acp] + NADPH + H+ (R04566, EC 1.1.1.100). Catalysed by 3-oxoacyl-[acyl-carrier protein] reductase: M495_00400, M495_00435, M495_02460, fabG, M495_12040, M495_19410, M495_22345.
23) (3R)-3-Hydroxytetradecanoyl-[acyl-carrier protein] <=> trans-Tetradec-2-enoyl-[acp]. (3R)-3-Hydroxytetradecanoyl-[acyl-carrier protein] <=> trans-Tetradec-2-enoyl-[acp] + H2O (R04568, EC 4.2.1.59). Catalysed by 3-hydroxyacyl-[acyl-carrier protein] dehydratase / trans-2-decenoyl-[acyl-carrier protein] isomerase: M495_08270; 3-hydroxyacyl-[acyl-carrier-protein] dehydratase: M495_11815, M495_19695.
24) trans-Tetradec-2-enoyl-[acp] <=> Tetradecanoyl-[acp]. Tetradecanoyl-[acp] + NAD+ <=> trans-Tetradec-2-enoyl-[acp] + NADH + H+ (R04966, EC 1.3.1.9). Catalysed by enoyl-[acyl-carrier protein] reductase / trans-2-enoyl-CoA reductase (NAD+): M495_09440.
25) Tetradecanoyl-[acp] + Malonyl-[acyl-carrier protein] => 3-Oxohexadecanoyl-[acp]. Tetradecanoyl-[acp] + Malonyl-[acyl-carrier protein] <=> 3-Oxohexadecanoyl-[acp] + CO2 + Acyl-carrier protein (R04968, EC 2.3.1.179, 2.3.1.41). Catalysed by 3-oxoacyl-[acyl-carrier-protein] synthase I: M495_03780, M495_17280; 3-oxoacyl-[acyl-carrier-protein] synthase II: M495_03795, M495_08260, M495_09185.
26) 3-Oxohexadecanoyl-[acp] <=> (3R)-3-Hydroxypalmitoyl-[acyl-carrier protein]. (3R)-3-Hydroxypalmitoyl-[acyl-carrier protein] + NADP+ <=> 3-Oxohexadecanoyl-[acp] + NADPH + H+ (R04543, EC 1.1.1.100). Catalysed by 3-oxoacyl-[acyl-carrier protein] reductase: M495_00400, M495_00435, M495_02460, fabG, M495_12040, M495_19410, M495_22345.
27) (3R)-3-Hydroxypalmitoyl-[acyl-carrier protein] <=> trans-Hexadec-2-enoyl-[acp]. (3R)-3-Hydroxypalmitoyl-[acyl-carrier protein] <=> trans-Hexadec-2-enoyl-[acp] + H2O (R04544, EC 4.2.1.59). Catalysed by 3-hydroxyacyl-[acyl-carrier protein] dehydratase / trans-2-decenoyl-[acyl-carrier protein] isomerase: M495_08270; 3-hydroxyacyl-[acyl-carrier-protein] dehydratase: M495_11815, M495_19695.
28) trans-Hexadec-2-enoyl-[acp] <=> Hexadecanoyl-[acp]. Hexadecanoyl-[acp] + NAD+ <=> trans-Hexadec-2-enoyl-[acp] + NADH + H+ (R04969, EC 1.3.1.9). Catalysed by enoyl-[acyl-carrier protein] reductase / trans-2-enoyl-CoA reductase (NAD+): M495_09440.

## Fatty acid biosynthesis, initiation (module M00082, partly present)
1) Acetyl-CoA <=> Malonyl-CoA. ATP + Acetyl-CoA + HCO3- <=> ADP + Orthophosphate + Malonyl-CoA (R00742, EC 6.4.1.2). Catalysed by acetyl-CoA carboxylase, biotin carboxylase subunit: M495_22250; acetyl-CoA carboxylase carboxyl transferase subunit alpha: M495_19670; acetyl-CoA carboxylase carboxyl transferase subunit beta: M495_17120.
2) Malonyl-CoA => Malonyl-[acyl-carrier protein]. Malonyl-CoA + Acyl-carrier protein <=> CoA + Malonyl-[acyl-carrier protein] (R01626, EC 2.3.1.39). Catalysed by [acyl-carrier-protein] S-malonyltransferase: M495_09170.
3) From the substrate of step 1: Acetyl-CoA => Acetyl-[acyl-carrier protein]. Reaction R01624.
4) Acetyl-[acyl-carrier protein] + Malonyl-[acyl-carrier protein] => Acetoacetyl-[acp]. Reaction R04355 (M495_03780, M495_17280, M495_03795, M495_08260, M495_09185), as in step 1 of module M00083.
- Alternative to steps 3-4: Acetyl-CoA + Malonyl-[acyl-carrier protein] => Acetoacetyl-[acp]. Acetyl-CoA + Malonyl-[acyl-carrier protein] <=> Acetoacetyl-[acp] + CoA + CO2 (R10707, EC 2.3.1.180). Catalysed by 3-oxoacyl-[acyl-carrier-protein] synthase III: M495_09165, M495_14840.

## Further reactions
- Hexadecanoic acid => Palmitoyl-CoA. ATP + Hexadecanoic acid + CoA <=> AMP + Palmitoyl-CoA + Diphosphate (R01280, EC 6.2.1.3). Catalysed by long-chain-fatty-acid---CoA ligase: M495_03095, M495_12300, M495_13855.
- Acyl-[acyl-carrier protein] + Malonyl-[acyl-carrier protein] => 3-Oxoacyl-[acyl-carrier protein]. Acyl-[acyl-carrier protein] + Malonyl-[acyl-carrier protein] <=> 3-Oxoacyl-[acyl-carrier protein] + CO2 + Acyl-carrier protein (R02768, EC 2.3.1.179, 2.3.1.41). Catalysed by 3-oxoacyl-[acyl-carrier-protein] synthase I: M495_03780, M495_17280; 3-oxoacyl-[acyl-carrier-protein] synthase II: M495_03795, M495_08260, M495_09185.
- 3-Oxoacyl-[acyl-carrier protein] <=> (3R)-3-Hydroxyacyl-[acyl-carrier protein]. (3R)-3-Hydroxyacyl-[acyl-carrier protein] + NADP+ <=> 3-Oxoacyl-[acyl-carrier protein] + NADPH + H+ (R02767, EC 1.1.1.100). Catalysed by 3-oxoacyl-[acyl-carrier protein] reductase: M495_00400, M495_00435, M495_02460, fabG, M495_12040, M495_19410, M495_22345.
- (3R)-3-Hydroxyacyl-[acyl-carrier protein] <=> trans-2,3-Dehydroacyl-[acyl-carrier protein]. (3R)-3-Hydroxyacyl-[acyl-carrier protein] <=> trans-2,3-Dehydroacyl-[acyl-carrier protein] + H2O (R10208, EC 4.2.1.59). Catalysed by 3-hydroxyacyl-[acyl-carrier protein] dehydratase / trans-2-decenoyl-[acyl-carrier protein] isomerase: M495_08270; 3-hydroxyacyl-[acyl-carrier-protein] dehydratase: M495_11815, M495_19695.
- trans-2,3-Dehydroacyl-[acyl-carrier protein] <=> Acyl-[acyl-carrier protein]. Acyl-[acyl-carrier protein] + NAD+ <=> trans-2,3-Dehydroacyl-[acyl-carrier protein] + NADH + H+ (R01403, EC 1.3.1.9). Catalysed by enoyl-[acyl-carrier protein] reductase / trans-2-enoyl-CoA reductase (NAD+): M495_09440.
- Hexadecanoyl-[acp] + Malonyl-[acyl-carrier protein] => 3-Oxostearoyl-[acp]. Hexadecanoyl-[acp] + Malonyl-[acyl-carrier protein] <=> 3-Oxostearoyl-[acp] + Acyl-carrier protein + CO2 (R07762, EC 2.3.1.179, 2.3.1.41). Catalysed by 3-oxoacyl-[acyl-carrier-protein] synthase I: M495_03780, M495_17280; 3-oxoacyl-[acyl-carrier-protein] synthase II: M495_03795, M495_08260, M495_09185.
- 3-Oxostearoyl-[acp] <=> (3R)-3-Hydroxyoctadecanoyl-[acyl-carrier protein]. 3-Oxostearoyl-[acp] + NADPH + H+ <=> (3R)-3-Hydroxyoctadecanoyl-[acyl-carrier protein] + NADP+ (R07763, EC 1.1.1.100). Catalysed by 3-oxoacyl-[acyl-carrier protein] reductase: M495_00400, M495_00435, M495_02460, fabG, M495_12040, M495_19410, M495_22345.
- (3R)-3-Hydroxyoctadecanoyl-[acyl-carrier protein] <=> (2E)-Octadecenoyl-[acp]. (3R)-3-Hydroxyoctadecanoyl-[acyl-carrier protein] <=> (2E)-Octadecenoyl-[acp] + H2O (R07764, EC 2.3.1.-, 4.2.1.-). Catalysed by 3-hydroxyacyl-[acyl-carrier-protein] dehydratase: M495_11815, M495_19695.
- trans-Dec-2-enoyl-[acp] <=> cis-Dec-3-enoyl-[acp] (R07639, EC 5.3.3.14). Catalysed by 3-hydroxyacyl-[acyl-carrier protein] dehydratase / trans-2-decenoyl-[acyl-carrier protein] isomerase: M495_08270.
- Long-chain fatty acid => Long-chain acyl-CoA. ATP + Long-chain fatty acid + CoA <=> AMP + Diphosphate + Long-chain acyl-CoA (R00390, EC 6.2.1.3). Catalysed by long-chain-fatty-acid---CoA ligase: M495_03095, M495_12300, M495_13855.

## Modules complete in this genome
- beta-Oxidation, acyl-CoA synthesis (M00086)
- Fatty acid biosynthesis, elongation (M00083)
